Organism: Chlamydomonas reinhardtii
Source: MapMan bin assignment (PLAZA 5.0)

Genes assigned to this bin (4):
- CHLRE_05g232002v5 (uncharacterized protein)
- CHLRE_11g467350v5 (uncharacterized protein)
- CHLRE_16g687350v5 (uncharacterized protein)
- CHLRE_16g695100v5 (uncharacterized protein)

MapMan bin: Lipid metabolism > lipid degradation > fatty acid degradation > core beta-oxidation > acyl CoA oxidase (ACX)
Identifier: 5.7.3.2.1
Parent bin: Lipid metabolism > lipid degradation > fatty acid degradation > core beta-oxidation
